Organism: Brachypodium distachyon
Source: MapMan bin assignment (PLAZA 5.0)

Genes assigned to this bin (1):
- LOC100838309 (ribosomal RNA small subunit methyltransferase)

MapMan bin: Protein biosynthesis > ribosome biogenesis > rRNA biosynthesis > post-transcriptional rRNA modification > methylation > rRNA adenosine dimethylase (DIM1A)
Identifier: 17.1.1.2.1.1
Parent bin: Protein biosynthesis > ribosome biogenesis > rRNA biosynthesis > post-transcriptional rRNA modification > methylation
